phaeogem Chrysoparadoxa australica: beta-D-glucuronide and D-glucuronate degradation
Organism: Chrysoparadoxa australica
3 reactions and 9 genes.

1. beta-D-glucuronoside glucuronosohydrolase (BETA-GLUCURONID-RXN)
   H2O + a β-D-glucuronoside → D-glucopyranuronate + an alcohol  (cytosol)
   Genes: C_australica_Contig_7756_1_1

2. RXN-14693
   D-glucopyranuronate ⇌ aldehydo-D-glucuronate  (cytosol)

3. D-glucuronate aldose-ketose-isomerase (GLUCUROISOM-RXN)
   aldehydo-D-glucuronate ⇌ D-fructuronate  (cytosol)
   Genes: (C_australica_Contig_2341_1_1 and C_australica_Contig_12695_1_1 and C_australica_Contig_17504_1_1 and C_australica_Contig_8611_1_1 and C_australica_Contig_5741_1_1 and C_australica_Contig_4898_2_1) or (C_australica_Contig_647_2_2) or (C_australica_Contig_10640_1_1)